# Bacterial secretion system - Ligilactobacillus agilis
KEGG pathway lagl03070
Organism: Ligilactobacillus agilis (Prokaryotes > Bacteria > Bacilli > Ligilactobacillus)
Projected from a reference pathway through KEGG orthologs, so not all of it need apply to this organism.
Class: Environmental Information Processing > Membrane transport

[Genes]
  BEN83_00795: preprotein translocase subunit SecE [K03073]
  BEN83_00960: preprotein translocase subunit SecG [K03075]
  BEN83_09470: accessory Sec system protein translocase subunit SecY2 [K03076]
  BEN83_10680: preprotein translocase subunit SecY [K03076]
  BEN83_06400: preprotein translocase subunit YajC [K03210]
  BEN83_05490: hypothetical protein [K03217]
  BEN83_09285: hypothetical protein [K03217]
  BEN83_07275: preprotein translocase subunit SecA [K03070; EC 7.4.2.8]
  BEN83_09490: accessory Sec system translocase SecA2 [K03070; EC 7.4.2.8]
  BEN83_06605: signal recognition particle-docking protein FtsY [K03110]
  BEN83_06595: signal recognition particle protein [K03106; EC 3.6.5.4]
